Pathway: Biosynthesis of various plant secondary metabolites - Actinomadura citrea
KEGG pathway acir00999
Organism: Actinomadura citrea (Prokaryotes > Bacteria > Actinomycetota > Actinomadura)
The steps and any description are KEGG's general ones. This genome's genes are matched to them by orthology.
Class: Metabolism > Biosynthesis of other secondary metabolites

[Reactions]
  L-Methionine => S-Adenosyl-L-methionine. Orthophosphate + Diphosphate + S-Adenosyl-L-methionine <=> ATP + L-Methionine + H2O (R00177, EC 2.5.1.6). Catalysed by S-adenosylmethionine synthetase: metK (OG979_04285).
  cis-beta-D-Glucosyl-2-hydroxycinnamate => cis-2-Hydroxycinnamate. cis-beta-D-Glucosyl-2-hydroxycinnamate + H2O <=> cis-2-Hydroxycinnamate + D-Glucose (R04998, EC 3.2.1.21). Catalysed by beta-glucosidase: OG979_04420, OG979_15300, OG979_30650, OG979_30800, OG979_32185; beta-glucosidase: OG979_13765, OG979_19625, OG979_30790, OG979_30840, OG979_40210.
